PpGpp biosynthesis in Peribacillus glennii

Class: Purine metabolism. Proteins placed by automatic annotation (unreviewed entries).

Sub-pathway: ppGpp from GTP
Step 1 of 2: GTP diphosphokinase (EC 2.7.6.5). Genes: D0466_08185 (A0A372LHP8)
  GTP + ATP = guanosine 3'-diphosphate 5'-triphosphate + AMP [RHEA:22088]

Not placed at a step:
Other members. Genes: D0466_09280 (A0A372LDI3)
